Organism: Prasinoderma coloniale
Source: MapMan bin assignment (PLAZA 5.0)

Component TRAPPC2/TRS20 (1):
PRCOL_00001690

Component TRAPPC3/BET3 (1):
PRCOL_00004686

Component TRAPPC4/TRS23 (1):
PRCOL_00000225

Component TRAPPC5/TRS31 (1):
PRCOL_00004142

Component TRAPPC6/TRS33 (1):
PRCOL_00002528

MapMan bin: Vesicle trafficking > ER export trafficking > vesicle tethering > TRAPP-I tethering complex
Identifier: 22.1.3.1
Parent bin: Vesicle trafficking > ER export trafficking > vesicle tethering
Child terms with annotated genes: Vesicle trafficking > ER export trafficking > vesicle tethering > TRAPP-I tethering complex > component TRAPPC2/TRS20 (1); Vesicle trafficking > ER export trafficking > vesicle tethering > TRAPP-I tethering complex > component TRAPPC3/BET3 (1); Vesicle trafficking > ER export trafficking > vesicle tethering > TRAPP-I tethering complex > component TRAPPC4/TRS23 (1); Vesicle trafficking > ER export trafficking > vesicle tethering > TRAPP-I tethering complex > component TRAPPC5/TRS31 (1); Vesicle trafficking > ER export trafficking > vesicle tethering > TRAPP-I tethering complex > component TRAPPC6/TRS33 (1)
